Chlorella Ohadii GEM (fayazsoleymani/c_ohadii_GEM): cobalamin salvage (eukaryotic)
Organism: Chlorella ohadii
5 reactions and 3 genes.

1. cob(I)alamin adenosyltransferase (COBALADENOSYLTRANS-RXN)
   CPD-20905 + ATP → B12-Corrinoid-Adenosyltranferase + triphosphate  (endoplasmicReticulum)
   Genes: KAI7843305.1

2. cob(II)alamin transferase (RXN-19363)
   Apo-Methionine-synthase + H+ + CPD-20918 → Methionine-synthase-cob-II-alamins + CblC + CblD  (cytoplasm)
   Genes: KAI7842745.1

3. CblC-CblD binding (RXN-19348)
   CPD-20917 + CblD → CPD-20918  (cytoplasm)
   Genes: KAI7842745.1

4. cob(II)alamin transferase (RXN-19349)
   Corrinoid-Adenosyltransferases + CPD-20918 → CPD-20904 + CblC + CblD  (cytoplasm)
   Genes: KAI7842745.1

5. methionine synthase reductase (2.1.1.135-RXN), EC 1.16.1.8
   2 Methionine-synthase-cob-II-alamins + NADPH + 2 S-adenosyl-L-methionine → 2 S-adenosyl-L-homocysteine + 2 METHIONINE-SYNTHASE-METHYLCOBALAMIN + NADP+ + H+  (cytoplasm)
   Genes: KAI7836192.1